Organism: Mus musculus (translated from human by orthology)

Regulation collected from pathway and interaction resources:
1. Cdc16 (Cell division cycle protein 16 homolog) activates [this gene product] [CancerCellMap, HINT, HPRD, NetPath, Wang; PMID 10500174, 26083744, 26496610, 27120157, 27259151, 27509861, 27522463, 31455778, 32307883, 33789095, 33961781, 35271311, 37735619, 10318877]
2. Anapc13 (Anaphase-promoting complex subunit 13) activates [this gene product] [HINT, HuRI, IntAct, Wang; PMID 26083744, 26496610, 27120157, 27259151, 27509861, 27522463, 31455778, 32307883, 33789095, 33961781, 35271311, 37735619, 32296183]
3. Anapc5 (Anaphase-promoting complex subunit 5) activates [this gene product] [CancerCellMap, HINT, NetPath, Wang; PMID 10500174, 26083744, 26496610, 27120157, 27259151, 27509861, 27522463, 31455778, 32307883, 33789095, 33961781, 35271311, 37735619]
4. Anapc1 (Anaphase-promoting complex subunit 1) activates [this gene product] [CancerCellMap, HINT, NetPath, Wang; PMID 10500174, 26083744, 26496610, 27120157, 27259151, 27509861, 27522463, 31455778, 32307883, 33789095, 35271311, 37735619]
5. Cdk1 (Cyclin-dependent kinase 1) activates [this gene product] [ACSN, HPRD, NetworKIN, PhosphoSite, SIGNOR, Wang, iPTMnet, phosphoELM; PMID 12124778, 15279786, 15917306, 17303408, 17660363, 18590585, 19652693, 7575488, 14657031, 17570479]
6. Fbxo5 (F-box only protein 5) inhibits [this gene product] [ACSN, HINT; PMID 15279786, 17303408, 17660363, 18590585, 7575488, 16921029, 23708001, 33961781, 35271311]
7. Cdc20 (Cell division cycle protein 20 homolog) activates [this gene product] [HINT, Wang; PMID 26496610, 27120157, 27509861, 27522463, 31455778, 32307883, 35271311]
8. Cdc14a (Dual specificity protein phosphatase CDC14A) inhibits [this gene product] [ACSN, Wang; PMID 15279786, 17303408, 17660363, 18590585, 20144767, 7575488]
9. Cdc27 (Cell division cycle protein 27 homolog) activates [this gene product] [CancerCellMap, HINT, NetPath, SPIKE, Wang; PMID 10500174, 16648845, 20360068, 26496610, 35271311, 17145710]
10. Fzr1 (Fizzy-related protein homolog) activates [this gene product] [CancerCellMap, HINT, NetPath, Wang; PMID 10500174, 26083744, 27259151, 33961781, 35271311, 37735619]
11. Plk1 (Serine/threonine-protein kinase PLK1) activates [this gene product] [ACSN, HPRD, PhosphoNetworks, PhosphoSite, Wang, iPTMnet, phosphoELM; PMID 18931676, 19270156, 19622404, 19686080, 14657031]
12. Anapc10 (Anaphase-promoting complex subunit 10) activates [this gene product] [CancerCellMap, HINT, HPRD, NetPath, Wang; PMID 10500174, 26496610, 35271311, 10318877]
13. Anapc2 (Anaphase-promoting complex subunit 2) activates [this gene product] [CancerCellMap, HINT, NetPath, Wang; PMID 10500174, 26083744, 26496610, 35271311]
14. Anapc4 (Anaphase-promoting complex subunit 4) activates [this gene product] [CancerCellMap, HINT, NetPath, Wang; PMID 10500174, 26083744, 26496610, 35271311]
15. Anapc7 (Anaphase-promoting complex subunit 7) activates [this gene product] [HINT, NetPath, Wang; PMID 26496610, 35271311, 10500174]
16. Cdc26 (Anaphase-promoting complex subunit CDC26) activates [this gene product] [HINT, Wang; PMID 26496610, 33961781, 35271311]
17. Ccnb1 (G2/mitotic-specific cyclin-B1) activates [this gene product] [HINT, Wang; PMID 20080579, 22193957]
18. Signalling regulators without a cited paper, each activates [this gene product]: Adrm1, Adrm1b, Anapc11, Cdc14b, Chp1, Chp2, Ide, Pomp, Ppp3ca, Ppp3cb, Ppp3cc, Ppp3r1, Ppp3r2, Psma1, Psma2, Psma3, Psma4, Psma5, Psma7, Psma8, Psmb1, Psmb10, Psmb11, Psmb2, Psmb3, Psmb4, Psmb5, Psmb6, Psmb7, Psmb8, Psmb9, Psmc1, Psmc2, Psmc3, Psmc4, Psmc5, Psmc6, Psmd1, Psmd10, Psmd11, Psmd12, Psmd13, Psmd14, Psmd2, Psmd3, Psmd4, Psmd5, Psmd6, Psmd7, Psmd8, Psmd9, Psme1, Psme2, Psme3, Psme4, Psmf1, Rad23b, Sem1, Slc10a2, Ube3a, Ube3c, Ubqln1, Ubr1, Ubxn1, Uchl5 [Wang]
19. Signalling regulators without a cited paper, each inhibits [this gene product]: Bub3, Ccne1, Ccne2, Cdk2, Mad2l1, Mad2l2 [Wang]
20. Binding partners, no direction known: Bub1b [HINT, Wang; PMID 26496610, 32707033, 33961781, 35271311]; [this gene product] [CancerCellMap, HINT, NetPath; PMID 10500174, 26083744, 27120157, 27259151, 27509861, 27522463, 31455778, 32307883, 33789095, 37735619]; Gorasp2 [HuRI, IntAct; PMID 25416956, 32296183]; Iho1 [HuRI, IntAct; PMID 25416956, 32296183]; Kctd6 [HuRI, IntAct; PMID 25416956, 32296183]; Optn [HINT, IntAct; PMID 25910212, 21516116, 25416956]; Rad54b [HPRD, SPIKE; PMID 16189514]; Rbpms [HPRD, IntAct, SPIKE; PMID 16189514, 25416956, 16713569]; Tsc22d4 [HPRD, HuRI, IntAct, SPIKE; PMID 16189514, 32296183, 16713569]; Ube2s [HINT, Wang; PMID 23708001, 25306918, 25306923]; Ube2s [HINT, Wang; PMID 23708001, 25306918, 25306923]

Target: Cdc23
Identifier: A0A0R4J1W7